Organism: Olea europaea
Source: MapMan bin assignment (PLAZA 5.0)

Genes assigned to this bin (1):
- Oeu038177.1

MapMan bin: RNA biosynthesis > DNA-dependent RNA polymerase (Pol) complexes > Pol V catalytic components > subunit 1
Identifier: 15.1.5.1
Parent bin: RNA biosynthesis > DNA-dependent RNA polymerase (Pol) complexes > Pol V catalytic components
